Porphyrin metabolism - Tannerella forsythia
KEGG pathway tfo00860
Organism: Tannerella forsythia (Prokaryotes > Bacteria > Bacteroidota > Tannerella)
Derived from the reference map by orthology, which does not show that the pathway is active here.
Class: Metabolism > Metabolism of cofactors and vitamins

Cobalamin biosynthesis, cobyrinate a,c-diamide => cobalamin (module M00122, complete in this genome):
1) Cob(II)yrinate a,c diamide => Adenosyl cobyrinate a,c diamide. 2 ATP + 2 Cob(II)yrinate a,c diamide + [Reduced NADPH---hemoprotein reductase] <=> 2 Triphosphate + 2 Adenosyl cobyrinate a,c diamide + [Oxidized NADPH---hemoprotein reductase] (R12184, EC 2.5.1.17). Catalysed by cob(I)alamin adenosyltransferase: BFO_1320, BFO_2779.
2) Adenosyl cobyrinate a,c diamide => Adenosyl cobyrinate hexaamide. Adenosyl cobyrinate a,c diamide + 4 L-Glutamine + 4 ATP + 4 H2O <=> Adenosyl cobyrinate hexaamide + 4 L-Glutamate + 4 Orthophosphate + 4 ADP (R05225, EC 6.3.5.10). Catalysed by adenosylcobyric acid synthase: cobQ (BFO_1844).
3) Adenosyl cobyrinate hexaamide => Adenosyl cobinamide. ATP + Adenosyl cobyrinate hexaamide + (R)-1-Aminopropan-2-ol <=> ADP + Orthophosphate + Adenosyl cobinamide (R07302, EC 6.3.1.10). Catalysed by adenosylcobinamide-phosphate synthase: cobD (BFO_1843).
4) Adenosyl cobinamide => Adenosyl cobinamide phosphate. Adenosyl cobinamide + ATP <=> Adenosyl cobinamide phosphate + ADP (R05221, EC 2.7.1.156). Catalysed by adenosylcobinamide kinase / adenosylcobinamide-phosphate guanylyltransferase: BFO_0479. Alternatively: Adenosyl cobinamide + GTP <=> Adenosyl cobinamide phosphate + GDP (R06558, EC 2.7.1.156). Catalysed by adenosylcobinamide kinase / adenosylcobinamide-phosphate guanylyltransferase: BFO_0479.
Alternative to steps 3-4: Adenosyl cobyrinate hexaamide => Adenosyl cobinamide phosphate. Adenosyl cobyrinate hexaamide + D-1-Aminopropan-2-ol O-phosphate + ATP <=> Adenosyl cobinamide phosphate + ADP + Orthophosphate (R06529, EC 6.3.1.10). Catalysed by adenosylcobinamide-phosphate synthase: cobD.
5) Adenosyl cobinamide phosphate => Adenosine-GDP-cobinamide. Adenosyl cobinamide phosphate + GTP <=> Adenosine-GDP-cobinamide + Diphosphate (R05222, EC 2.7.7.62). Catalysed by adenosylcobinamide kinase / adenosylcobinamide-phosphate guanylyltransferase: BFO_0479.
6) New starting compound: Dimethylbenzimidazole => N1-(5-Phospho-alpha-D-ribosyl)-5,6-dimethylbenzimidazole. Nicotinate D-ribonucleotide + Dimethylbenzimidazole <=> Nicotinate + N1-(5-Phospho-alpha-D-ribosyl)-5,6-dimethylbenzimidazole + H+ (R04148, EC 2.4.2.21). Catalysed by nicotinate-nucleotide--dimethylbenzimidazole phosphoribosyltransferase: cobT (BFO_0903).
7) N1-(5-Phospho-alpha-D-ribosyl)-5,6-dimethylbenzimidazole => alpha-Ribazole. N1-(5-Phospho-alpha-D-ribosyl)-5,6-dimethylbenzimidazole + H2O <=> alpha-Ribazole + Orthophosphate (R04594, EC 3.1.3.73). Catalysed by alpha-ribazole phosphatase: cobC (BFO_0901).
8) Adenosine-GDP-cobinamide + alpha-Ribazole => Cobamide coenzyme. Cobamide coenzyme + GMP <=> Adenosine-GDP-cobinamide + alpha-Ribazole (R05223, EC 2.7.8.26). Catalysed by adenosylcobinamide-GDP ribazoletransferase: cobS (BFO_0902).

Further reactions:
Sirohydrochlorin => Cobalt-sirohydrochlorin. Sirohydrochlorin + Cobalt ion <=> Cobalt-sirohydrochlorin + 2 H+ (R05807, EC 4.99.1.3). Catalysed by sirohydrochlorin cobaltochelatase: BFO_2214.
Cobalt-sirohydrochlorin => Cobalt-factor III. Cobalt-sirohydrochlorin + S-Adenosyl-L-methionine <=> Cobalt-factor III + S-Adenosyl-L-homocysteine (R05808, EC 2.1.1.151). Catalysed by precorrin-2/cobalt-factor-2 C20-methyltransferase: BFO_1395.
Cobalt-precorrin 5B => Cobalt-precorrin 6. Cobalt-precorrin 5B + S-Adenosyl-L-methionine <=> Cobalt-precorrin 6 + S-Adenosyl-L-homocysteine (R07773, EC 2.1.1.195). Catalysed by cobalt-precorrin-5B (C1)-methyltransferase: cbiD (BFO_2783).
Cobalt-dihydro-precorrin 6 => Cobalt-precorrin 7. Cobalt-dihydro-precorrin 6 + S-Adenosyl-L-methionine <=> Cobalt-precorrin 7 + S-Adenosyl-L-homocysteine + CO2 (R07774, EC 2.1.1.196). Catalysed by precorrin-6B C5,15-methyltransferase / cobalt-precorrin-6B C5,C15-methyltransferase: cbiE (BFO_2781).
Cobalt-precorrin 7 => Cobalt-precorrin 8. Cobalt-precorrin 7 + S-Adenosyl-L-methionine <=> Cobalt-precorrin 8 + S-Adenosyl-L-homocysteine (R07775, EC 2.1.1.289). Catalysed by precorrin-6B C5,15-methyltransferase / cobalt-precorrin-6B C5,C15-methyltransferase: cbiE.
Cobyrinate => Cob(II)yrinate a,c diamide. Cobyrinate + 2 L-Glutamine + 2 ATP + 2 H2O <=> Cob(II)yrinate a,c diamide + 2 L-Glutamate + 2 ADP + 2 Orthophosphate (R05815, EC 6.3.5.11). Catalysed by cobyrinic acid a,c-diamide synthase: cobB (BFO_0026).
Precorrin 2 => Precorrin 3A. S-Adenosyl-L-methionine + Precorrin 2 <=> S-Adenosyl-L-homocysteine + Precorrin 3A + H+ (R03948, EC 2.1.1.130). Catalysed by precorrin-2/cobalt-factor-2 C20-methyltransferase: BFO_1395.
Precorrin 6Y => Precorrin 8X. 2 S-Adenosyl-L-methionine + Precorrin 6Y <=> 2 S-Adenosyl-L-homocysteine + Precorrin 8X + CO2 (R05149, EC 2.1.1.132). Catalysed by precorrin-6B C5,15-methyltransferase / cobalt-precorrin-6B C5,C15-methyltransferase: cbiE.
Hydrogenobyrinate => Hydrogenobyrinate a,c diamide. Hydrogenobyrinate + 2 L-Glutamine + 2 ATP + 2 H2O <=> Hydrogenobyrinate a,c diamide + 2 Orthophosphate + 2 L-Glutamate + 2 ADP (R05224, EC 6.3.5.9). Catalysed by cobyrinic acid a,c-diamide synthase: cobB.
Hydrogenobyrinate a,c diamide => Cob(II)yrinate a,c diamide. Hydrogenobyrinate a,c diamide + Cobalt ion + ATP + H2O <=> Cob(II)yrinate a,c diamide + Orthophosphate + ADP + H+ (R05227, EC 6.6.1.2). Catalysed by cobaltochelatase CobN: BFO_2075.
L-Glutamate => L-Glutamyl-tRNA(Glu). tRNA(Glu) + L-Glutamate + ATP <=> L-Glutamyl-tRNA(Glu) + Diphosphate + AMP (R05578, EC 6.1.1.17). Catalysed by glutamyl-tRNA synthetase: gltX (BFO_1930).
Hydroxymethylbilane => Uroporphyrinogen III. Hydroxymethylbilane <=> Uroporphyrinogen III + H2O (R03165, EC 4.2.1.75). Catalysed by uroporphyrinogen-III synthase: hemD (BFO_0583).
Cob(I)yrinate a,c diamide => Adenosyl cobyrinate a,c diamide. Cob(I)yrinate a,c diamide + ATP <=> Adenosyl cobyrinate a,c diamide + Triphosphate (R05220, EC 2.5.1.17). Catalysed by cob(I)alamin adenosyltransferase: BFO_1320, BFO_2779.
Cob(I)alamin => Cobamide coenzyme. ATP + Cob(I)alamin <=> Triphosphate + Cobamide coenzyme (R01492, EC 2.5.1.17). Catalysed by cob(I)alamin adenosyltransferase: BFO_1320, BFO_2779.
L-Threonine O-3-phosphate => D-1-Aminopropan-2-ol O-phosphate. L-Threonine O-3-phosphate <=> D-1-Aminopropan-2-ol O-phosphate + CO2 (R06530, EC 4.1.1.81). Catalysed by threonine-phosphate decarboxylase: BFO_1845.
Cobinamide => Adenosyl cobinamide. ATP + Cobinamide <=> Triphosphate + Adenosyl cobinamide (R07268, EC 2.5.1.17). Catalysed by cob(I)alamin adenosyltransferase: BFO_1320, BFO_2779.

Modules complete in this genome:
Cobalamin biosynthesis, cobyrinate a,c-diamide => cobalamin (M00122)
